L-alanine degradation via transaminase pathway in Otolemur garnettii

Class: Amino-acid degradation. Proteins placed by automatic annotation (unreviewed entries).

Sub-pathway: pyruvate from L-alanine
Step 1 of 1: alanine transaminase (EC 2.6.1.2). Genes: ENSOGAG00000013002.2 (H0X865), GPT2 (H0XAY9)
  L-alanine + 2-oxoglutarate = pyruvate + L-glutamate [RHEA:19453]
